# Solute transport > porins > outer membrane porin (OEP40)

Organism: Helianthus annuus
Source: MapMan bin assignment (PLAZA 5.0)

Genes assigned to this bin (3):
- HanXRQChr06g0167271
- HanXRQChr13g0390301
- HanXRQChr17g0535781

Identifier: 24.4.6
Parent bin: Solute transport > porins
